AMP biosynthesis via salvage pathway in Maribacter ulvicola

Class: Purine metabolism. Proteins placed by automatic annotation (unreviewed entries).

Sub-pathway: AMP from ADP
Step 1 of 1: adenylate kinase (EC 2.7.4.3). Genes: adk (SAMN05421797_1011211, A0A1N6RBI7)
  AMP + ATP = 2 ADP [RHEA:12973]

Sub-pathway: AMP from adenine
Step 1 of 1: adenine phosphoribosyltransferase (EC 2.4.2.7). Genes: apt (SAMN05421797_1011529, A0A1N6S5Q2)
  AMP + diphosphate = 5-phospho-alpha-D-ribose 1-diphosphate + adenine [RHEA:16609]
